Organism: Shigella boydii CDC 3083-94. Proteins placed by automatic annotation (unreviewed entries).

Sub-pathway: (R)-pantoate from 3-methyl-2-oxobutanoate
Step 2 of 2: 2-dehydropantoate 2-reductase (EC 1.1.1.169). Genes: panE (SbBS512_E0347, B2U4M9)
  (R)-pantoate + NADP(+) = 2-dehydropantoate + NADPH + H(+) [RHEA:16233]

Pathway: (R)-pantothenate biosynthesis (cofactor biosynthesis) in Shigella boydii CDC 3083-94.
